Galactose metabolism in Panicum hallii var. hallii

Class: Carbohydrate metabolism. Proteins placed by automatic annotation (unreviewed entries).

Member: UDP-glucose 4-epimerase (EC 5.1.3.2). Genes: GQ55_3G143700 (A0A2T7E9E8), GQ55_2G329100 (A0A2T7EUX1)
  UDP-alpha-D-glucose = UDP-alpha-D-galactose [RHEA:22168]
